MapMan bin: Enzyme classification > EC_3 hydrolases > EC_3.5 hydrolase acting on carbon-nitrogen bond, other than peptide bond
Species: Selaginella moellendorffii
Database: MapMan bin assignment (PLAZA 5.0)
Identifier: 50.3.5
Parent bin: Enzyme classification > EC_3 hydrolases

Genes assigned to this bin (2):
- SMO351G0186
- SMO367G0777
